Peptidoglycan biosynthesis in Roseiconus nitratireducens

Class: Cell wall biogenesis. Proteins placed by automatic annotation (unreviewed entries).

Member: UDP-N-acetylmuramate dehydrogenase (EC 1.3.1.98). Genes: murB (FYK55_00270, A0A5M6DKW1)
  UDP-N-acetyl-alpha-D-muramate + NADP(+) = UDP-N-acetyl-3-O-(1-carboxyvinyl)-alpha-D-glucosamine + NADPH + H(+) [RHEA:12248]
Other members. Genes: FYK55_07490 (A0A5M6DDL8)
